A KEGG organism pathway
Organism: Nocardioides sp. JS614 (Prokaryotes > Bacteria > Actinomycetota > Nocardioides)
Derived from the reference map by orthology, which does not show that the pathway is active here.

## Reaction sequence 1
Step 1: Pantothenate => D-4'-Phosphopantothenate. ATP + Pantothenate <=> ADP + D-4'-Phosphopantothenate (R03018, EC 2.7.1.33). Catalysed by type I pantothenate kinase: Noca_0895; type III pantothenate kinase: Noca_0464.
Step 2: D-4'-Phosphopantothenate => (R)-4'-Phosphopantothenoyl-L-cysteine. CTP + D-4'-Phosphopantothenate + L-Cysteine <=> CMP + Diphosphate + (R)-4'-Phosphopantothenoyl-L-cysteine (R04231, EC 6.3.2.5). Catalysed by phosphopantothenoylcysteine decarboxylase / phosphopantothenate---cysteine ligase: Noca_2438.
Step 3: (R)-4'-Phosphopantothenoyl-L-cysteine => Pantetheine 4'-phosphate. (R)-4'-Phosphopantothenoyl-L-cysteine <=> Pantetheine 4'-phosphate + CO2 (R03269, EC 4.1.1.36). Catalysed by phosphopantothenoylcysteine decarboxylase / phosphopantothenate---cysteine ligase: Noca_2438.
Step 4: Pantetheine 4'-phosphate <=> Dephospho-CoA. ATP + Pantetheine 4'-phosphate <=> Diphosphate + Dephospho-CoA (R03035, EC 2.7.7.3). Catalysed by pantetheine-phosphate adenylyltransferase: Noca_3283.
Step 5: Dephospho-CoA => CoA. ATP + Dephospho-CoA <=> ADP + CoA (R00130, EC 2.7.1.24). Catalysed by dephospho-CoA kinase: Noca_2981.

## Reaction sequence 2 (genes listed for only part of it)
Step 1: L-Valine <=> 3-Methyl-2-oxobutanoic acid. L-Valine + 2-Oxoglutarate <=> 3-Methyl-2-oxobutanoic acid + L-Glutamate (R01214, EC 2.6.1.42). Catalysed by branched-chain amino acid aminotransferase: Noca_3367, Noca_2367.
Step 2: 3-Methyl-2-oxobutanoic acid => 2-Dehydropantoate. 5,10-Methylenetetrahydrofolate + 3-Methyl-2-oxobutanoic acid + H2O <=> Tetrahydrofolate + 2-Dehydropantoate (R01226, EC 2.1.2.11). Catalysed by 3-methyl-2-oxobutanoate hydroxymethyltransferase: Noca_2042.
Step 3: 2-Dehydropantoate <=> (R)-Pantoate. Reaction R02472. No gene is listed for this step.
Step 4: New starting compound: L-Aspartate => beta-Alanine. L-Aspartate <=> beta-Alanine + CO2 (R00489, EC 4.1.1.11). Catalysed by aspartate 1-decarboxylase: Noca_0461.
Step 5: (R)-Pantoate + beta-Alanine => Pantothenate. ATP + (R)-Pantoate + beta-Alanine <=> AMP + Diphosphate + Pantothenate (R02473, EC 6.3.2.1). Catalysed by pantoate--beta-alanine ligase: Noca_0460.

## Further reactions
* 3-Aminopropanal => beta-Alanine. 3-Aminopropanal + NAD+ + H2O <=> beta-Alanine + NADH + H+ (R00904, EC 1.2.1.3). Catalysed by aldehyde dehydrogenase (NAD+): Noca_3634, Noca_3529.
* CoA + Apo-[acyl-carrier protein] => Acyl-carrier protein + Adenosine 3',5'-bisphosphate. CoA + Apo-[acyl-carrier protein] <=> Adenosine 3',5'-bisphosphate + Acyl-carrier protein (R01625, EC 2.7.8.7). Catalysed by holo-[acyl-carrier protein] synthase: Noca_0897.
* Pyruvate => (S)-2-Acetolactate. (S)-2-Acetolactate + CO2 <=> 2 Pyruvate (R00226, EC 2.2.1.6). Catalysed by acetolactate synthase I/II/III large subunit: Noca_3392, Noca_0036, Noca_3306; acetolactate synthase I/III small subunit: Noca_3391.
* (S)-2-Acetolactate => (R)-2,3-Dihydroxy-3-methylbutanoate. (R)-2,3-Dihydroxy-3-methylbutanoate + NADP+ <=> (S)-2-Acetolactate + NADPH + H+ (R04439, EC 1.1.1.86). Catalysed by ketol-acid reductoisomerase: Noca_3390, Noca_2140.
* (R)-2,3-Dihydroxy-3-methylbutanoate => 3-Methyl-2-oxobutanoic acid. (R)-2,3-Dihydroxy-3-methylbutanoate <=> 3-Methyl-2-oxobutanoic acid + H2O (R04441, EC 4.2.1.9). Catalysed by dihydroxy-acid dehydratase: Noca_3419.
* 5,6-Dihydrouracil => 3-Ureidopropionate. 5,6-Dihydrouracil + H2O <=> 3-Ureidopropionate (R02269, EC 3.5.2.2). Catalysed by dihydropyrimidinase: Noca_1635.
* 3-Ureidopropionate => beta-Alanine. 3-Ureidopropionate + H2O <=> beta-Alanine + CO2 + Ammonia (R00905, EC 3.5.1.6). Catalysed by beta-ureidopropionase / N-carbamoyl-L-amino-acid hydrolase: Noca_4387.
* Pantetheine => Pantetheine 4'-phosphate. ATP + Pantetheine <=> ADP + Pantetheine 4'-phosphate (R02971, EC 2.7.1.33). Catalysed by type I pantothenate kinase: Noca_0895; type III pantothenate kinase: Noca_0464.
* N-((R)-Pantothenoyl)-L-cysteine => (R)-4'-Phosphopantothenoyl-L-cysteine. ATP + N-((R)-Pantothenoyl)-L-cysteine <=> ADP + (R)-4'-Phosphopantothenoyl-L-cysteine (R04391, EC 2.7.1.33). Catalysed by type I pantothenate kinase: Noca_0895; type III pantothenate kinase: Noca_0464.

## Compounds on the reference map, across all species
CoA; Pyruvate; L-Aspartate; Adenosine 3',5'-bisphosphate; L-Cysteine; beta-Alanine; Uracil; 3-Methyl-2-oxobutanoic acid; L-Valine; Acyl-carrier protein; 5,6-Dihydrouracil; (R)-Pantoate; Pantetheine; Pantothenate; Dephospho-CoA; 2-Acetolactate; 2-Dehydropantoate; (R)-4-Dehydropantoate; (R)-3,3-Dimethylmalate; Pantetheine 4'-phosphate; 3-Ureidopropionate; D-4'-Phosphopantothenate; Apo-[acyl-carrier protein]; 2,3-Dihydroxy-3-methylbutanoate; N-((R)-Pantothenoyl)-L-cysteine; (R)-4'-Phosphopantothenoyl-L-cysteine; Pantothenol; (R)-4-Phosphopantoate

The pathway described above: Pantothenate and CoA biosynthesis - Nocardioides sp. JS614
KEGG pathway nca00770
Class: Metabolism > Metabolism of cofactors and vitamins

## Modules complete in this genome
* Valine/isoleucine biosynthesis, pyruvate => valine / 2-oxobutanoate => isoleucine (M00019)
* Coenzyme A biosynthesis, pantothenate => CoA (M00120)
